RNA biosynthesis > RNA polymerase II-dependent transcription > transcription initiation > TATA box-binding protein (TBP) regulation > NC2 regulator heterodimer > component beta
Oryza brachyantha, MapMan bin assignment (PLAZA 5.0)

Identifier: 15.3.3.6.1.2
Parent bin: RNA biosynthesis > RNA polymerase II-dependent transcription > transcription initiation > TATA box-binding protein (TBP) regulation > NC2 regulator heterodimer

Genes assigned to this bin (1):
- LOC102705098 (protein Dr1 homolog)
